A KEGG organism pathway
Organism: Actinosynnema pretiosum (Prokaryotes > Bacteria > Actinomycetota > Actinosynnema)
Genes are placed on KEGG's reference pathway by orthology. The organism may not use every step.

Reactions
- Chloroacetic acid => Glycolate. Chloroacetic acid + H2O <=> Glycolate + Hydrochloric acid (R05287, EC 3.8.1.3). Catalysed by haloacetate dehalogenase: CNX65_30375.
- trans-3-Chloro-2-propene-1-ol => trans-3-Chloroallyl aldehyde. trans-3-Chloro-2-propene-1-ol + NAD+ <=> trans-3-Chloroallyl aldehyde + NADH + H+ (R05233, EC 1.1.1.1). Catalysed by alcohol dehydrogenase, propanol-preferring: CNX65_09515, CNX65_16000.
- cis-3-Chloro-2-propene-1-ol => cis-3-Chloroallyl aldehyde. cis-3-Chloro-2-propene-1-ol + NAD+ <=> cis-3-Chloroallyl aldehyde + NADH + H+ (R05234, EC 1.1.1.1). Catalysed by alcohol dehydrogenase, propanol-preferring: CNX65_09515, CNX65_16000.

This pathway is Chloroalkane and chloroalkene degradation - Actinosynnema pretiosum.
KEGG pathway apre00625
Class: Metabolism > Xenobiotics biodegradation and metabolism
